L-methionine biosynthesis via salvage pathway in Trabulsiella guamensis ATCC 49490

Class: Amino-acid biosynthesis. Proteins placed by automatic annotation (unreviewed entries).

Sub-pathway: S-methyl-5-thio-alpha-D-ribose 1-phosphate from S-methyl-5'-thioadenosine (hydrolase route)
Step 1 of 2: adenosylhomocysteine nucleosidase (EC 3.2.2.9). Genes: mtnN (GTGU_01582, A0A085AD56)
  5'-deoxyadenosine + H2O = 5-deoxy-D-ribose + adenine [RHEA:29859]
